Organism: Solanum lycopersicum
Source: MapMan bin assignment (MapMan store resource 539)

Genes assigned to this bin (2):
- LOC101244516 (protein TPX2)
- LOC101244930 (protein TPX2-like)

MapMan bin: Cell division > cytokinesis > cell-plate formation > alpha-AURORA kinase activator (TPXL2/3)
Identifier: 13.4.2.2
Parent bin: Cell division > cytokinesis > cell-plate formation
